PpGpp biosynthesis in Xenorhabdus cabanillasii

Class: Purine metabolism. Proteins placed by automatic annotation (unreviewed entries).

Sub-pathway: ppGpp from GDP
Step 1 of 1: guanosine-3',5'-bis(diphosphate) 3'-diphosphatase (EC 3.1.7.2). Genes: BDD26_1389 (A0A3D9UJA5)
  guanosine 3',5'-bis(diphosphate) + H2O = GDP + diphosphate + H(+) [RHEA:14253]

Sub-pathway: ppGpp from GTP
Step 2 of 2: guanosine-5'-triphosphate,3'-diphosphate diphosphatase (EC 3.6.1.40). Genes: gppA (BDD26_0273, A0A3D9U8E3)
  guanosine 3'-diphosphate 5'-triphosphate + H2O = guanosine 3',5'-bis(diphosphate) + phosphate + H(+) [RHEA:13073]
